One subsystem of AGORA2 Geobacillus stearothermophilus ATCC 7953, a genome-scale metabolic model of Geobacillus stearothermophilus ATCC 7953, version 2.01: 11 reactions and 11 genes.
Reactions are grouped by the subsystem they have in other AGORA2 strains.

1. 3-deoxy-D-arabino-heptulosonate 7-phosphate synthetase, EC 4.1.2.15
   D-Erythrose 4-phosphate + H2O + Phosphoenolpyruvate → 2-Dehydro-3-deoxy-D-arabino-heptonate 7-phosphate + phosphate  (cytoplasm)
   Genes: unknown genes and g.241233.CDS.612

2. 3-dehydroquinate synthase, EC 4.2.3.4
   2-Dehydro-3-deoxy-D-arabino-heptonate 7-phosphate → 3-Dehydroquinate + phosphate  (cytoplasm)
   Genes: g.241233.CDS.332

3. 3-dehydroquinate dehydratase, irreversible, EC 4.2.1.10
   3-Dehydroquinate → 3-Dehydroshikimate + H2O  (cytoplasm)
   Genes: g.241233.CDS.1962

4. shikimate dehydrogenase, EC 1.1.1.25
   3-Dehydroshikimate + H+ + NADPH ⇌ NADP+ + Shikimate  (cytoplasm)
   Genes: g.241233.CDS.1474

5. shikimate kinase, EC 2.7.1.71
   ATP + Shikimate → ADP + H+ + Shikimate 5-phosphate  (cytoplasm)
   Genes: g.241233.CDS.2603

6. 3-phosphoshikimate 1-carboxyvinyltransferase, EC 2.5.1.19
   Phosphoenolpyruvate + Shikimate 5-phosphate ⇌ 5-O-(1-Carboxyvinyl)-3-phosphoshikimate + phosphate  (cytoplasm)
   Genes: g.241233.CDS.446

7. chorismate synthase, EC 4.2.3.5
   5-O-(1-Carboxyvinyl)-3-phosphoshikimate → chorismate + phosphate  (cytoplasm)
   Genes: g.241233.CDS.84

8. chorismate mutase, EC 5.4.99.5
   chorismate → Prephenate  (cytoplasm)
   Genes: g.241233.CDS.215 or g.241233.CDS.546

9. L-arogenate:2-oxoglutarate aminotransferase, EC 2.6.1.57
   L-Arogenate + Oxaloacetate ⇌ L-aspartate + Prephenate  (cytoplasm)
   Genes: g.241233.CDS.238

10. prephenate dehydratase, EC 4.2.1.51
   H+ + Prephenate → CO2 + H2O + keto-phenylpyruvate  (cytoplasm)
   Genes: g.241233.CDS.159

11. Phenylalanine Transaminase, EC 2.6.1.1, 2.6.1.42, 2.6.1.5, 2.6.1.57, 2.6.1.58, 2.6.1.9
   2-Oxoglutarate + L-phenylalanine ⇌ L-glutamate + keto-phenylpyruvate  (cytoplasm)
   Genes: g.241233.CDS.238 and g.241233.CDS.238

Subsystem: Phenylalanine metabolism